A KEGG organism pathway
Organism: Mycoplasmopsis phocirhinis (Prokaryotes > Bacteria > Mycoplasmatota > Mycoplasmopsis)
Genes are placed on KEGG's reference pathway by orthology. The organism may not use every step.
Only part of this genome's gene assignments is listed here.

Reactions
  Cys-Gly => Glycine + L-Cysteine. Cys-Gly + H2O <=> L-Cysteine + Glycine (R00899, EC 3.4.11.1). Catalysed by leucyl aminopeptidase: EG856_02100.
  R-S-Cysteinylglycine => S-Substituted L-cysteine + Glycine. R-S-Cysteinylglycine + H2O <=> S-Substituted L-cysteine + Glycine (R04951, EC 3.4.11.1). Catalysed by leucyl aminopeptidase: EG856_02100.

Name of this pathway: Glutathione metabolism - Mycoplasmopsis phocirhinis
KEGG pathway mphi00480
Class: Metabolism > Metabolism of other amino acids
